One subsystem of Path2Models BMID000000140908, a genome-scale metabolic model of Vibrio sp. EJY3: 77 reactions and 81 genes.
The model assigns no subsystems; reactions are grouped by the KEGG pathway of their KEGG reaction, so a group may be only a fragment of its pathway. Arrows are two-way because the pipeline did not curate directions.

1. ATP:UMP phosphotransferase, EC 2.7.4.14, 2.7.4.22, 2.7.4.25, 2.7.4.4
   UDP + ADP ⇌ ATP + UMP(2-)  (intracellular)
   Genes: VEJY3_12065 or VEJY3_10565 or MetaCyc_GJV8_2152_MONOMER or MetaCyc_GJV8_2451_MONOMER
   KEGG R00158

2. UMP:diphosphate phospho-alpha-D-ribosyltransferase, EC 2.4.2.9
   uracil + 5-phosphoribosyl diphosphate ⇌ diphosphate(3-) + UMP(2-)  (intracellular)
   Genes: VEJY3_11905 or MetaCyc_GJV8_2419_MONOMER
   KEGG R00966

3. Orotidine-5'-phosphate:diphosphate phospho-alpha-D-ribosyl-transferase, EC 2.4.2.10
   orotate + 5-phosphoribosyl diphosphate ⇌ diphosphate(3-) + orotidine 5'-phosphate(3-)  (intracellular)
   Genes: VEJY3_00845 or MetaCyc_GJV8_181_MONOMER
   KEGG R01870

4. orotidine-5'-phosphate carboxy-lyase (UMP-forming), EC 4.1.1.23
   H(+) + orotidine 5'-phosphate(3-) ⇌ CO(2) + UMP(2-)  (intracellular)
   Genes: VEJY3_10540 or MetaCyc_GJV8_2147_MONOMER
   KEGG R00965

5. ATP:uridine 5'-phosphotransferase, EC 2.7.1.48
   H(+) + ADP + UMP(2-) ⇌ uridine + ATP  (intracellular)
   Genes: VEJY3_10750 or MetaCyc_GJV8_2189_MONOMER
   KEGG R00964

6. UTP:uridine 5'-phosphotransferase, EC 2.7.1.48
   2 H(+) + UDP + UMP(2-) ⇌ UTP (3-) + uridine  (intracellular)
   Genes: VEJY3_10750
   KEGG R00967

7. GTP:uridine 5'-phosphotransferase, EC 2.7.1.48
   H(+) + uridine + GTP ⇌ H(+) + GDP(2-) + UMP(2-)  (intracellular)
   Genes: VEJY3_10750 or MetaCyc_GJV8_2189_MONOMER
   KEGG R00968

8. GTP:cytidine 5'-phosphotransferase, EC 2.7.1.-, 2.7.1.48
   H(+) + cytidine + GTP ⇌ H(+) + GDP(2-) + CMP  (intracellular)
   Genes: VEJY3_10750 or MetaCyc_GJV8_2189_MONOMER
   KEGG R00517

9. ITP:uridine 5'-phosphotransferase, EC 2.7.1.48
   2 H(+) + UMP(2-) + IDP ⇌ uridine + ITP(3-)  (intracellular)
   Genes: VEJY3_10750
   KEGG R00970

10. ITP:cytidine 5'-phosphotransferase, EC 2.7.1.48
   2 H(+) + CMP + IDP ⇌ cytidine + ITP(3-)  (intracellular)
   Genes: VEJY3_10750
   KEGG R00962

11. ATP:cytidine 5'-phosphotransferase, EC 2.7.1.-, 2.7.1.48, 2.7.1.76
   H(+) + CMP + ADP ⇌ ATP + cytidine  (intracellular)
   Genes: VEJY3_10750 or MetaCyc_GJV8_2189_MONOMER
   KEGG R00513

12. UTP:cytidine 5'-phosphotransferase, EC 2.7.1.48
   2 H(+) + UDP + CMP ⇌ UTP (3-) + cytidine  (intracellular)
   Genes: VEJY3_10750
   KEGG R00516

13. dATP:cytidine 5'-phosphotransferase, EC 2.7.1.48
   H(+) + CMP + dADP ⇌ dATP + cytidine  (intracellular)
   Genes: VEJY3_10750
   KEGG R01548

14. dGTP:cytidine 5'-phosphotransferase, EC 2.7.1.48
   2 H(+) + CMP + dGDP ⇌ cytidine + dGTP(3-)  (intracellular)
   Genes: VEJY3_10750
   KEGG R02091

15. dTTP:cytidine 5'-phosphotransferase, EC 2.7.1.48
   2 H(+) + dTDP + CMP ⇌ cytidine + dTTP(3-)  (intracellular)
   Genes: VEJY3_10750
   KEGG R02096

16. dCTP:cytidine 5'-phosphotransferase, EC 2.7.1.48
   2 H(+) + CMP + dCDP ⇌ cytidine + dCTP(3-)  (intracellular)
   Genes: VEJY3_10750
   KEGG R02371

17. dUTP:cytidine 5'-phosphotransferase, EC 2.7.1.48
   2 H(+) + CMP + dUDP ⇌ cytidine + dUTP(3-)  (intracellular)
   Genes: VEJY3_10750
   KEGG R02372

18. Cytidine-5'-monophosphate phosphohydrolase, EC 3.1.3.1, 3.1.3.2, 3.1.3.5
   H2O + CMP ⇌ cytidine + phosphate  (intracellular)
   Genes: VEJY3_03440 or VEJY3_04250 or VEJY3_05835 or VEJY3_13190 or VEJY3_20006 or VEJY3_20526
   KEGG R00511

19. Cytidine aminohydrolase, EC 3.5.4.5
   H(+) + H2O + cytidine ⇌ NH4(+) + uridine  (intracellular)
   Genes: VEJY3_06260 or MetaCyc_GJV8_4162_MONOMER or MetaCyc_GJV8_1296_MONOMER
   KEGG R01878

20. UTP:ammonia ligase (ADP-forming), EC 6.3.4.2
   2 H(+) + CTP(3-) + ADP + phosphate ⇌ UTP (3-) + NH4(+) + ATP  (intracellular)
   Genes: VEJY3_13220
   KEGG R00571

21. Cytosine aminohydrolase, EC 3.5.4.1
   H(+) + H2O + cytosine ⇌ NH4(+) + uracil  (intracellular)
   Genes: VEJY3_16491
   KEGG R00974

22. dCMP aminohydrolase, EC 3.5.4.12, 3.5.4.14
   H(+) + H2O + dCMP(2-) ⇌ NH4(+) + dUMP  (intracellular)
   Genes: VEJY3_17676 or MetaCyc_GJV8_3601_MONOMER or MetaCyc_GJV8_4162_MONOMER
   KEGG R01663

23. ATP:dUMP phosphotransferase, EC 2.7.4.14, 2.7.4.22, 2.7.4.25, 2.7.4.4, 2.7.4.9, 2.7.4.-
   dUDP + ADP ⇌ dUMP + ATP  (intracellular)
   Genes: VEJY3_10660
   KEGG R02098

24. ATP:deoxyuridine 5'-phosphotransferase, EC 2.7.1.21, 2.7.1.76
   H(+) + dUMP + ADP ⇌ ATP + 2'-deoxyuridine  (intracellular)
   Genes: VEJY3_05620 or MetaCyc_GJV8_1168_MONOMER
   KEGG R02099

25. Deoxycytidine aminohydrolase, EC 3.5.4.14, 3.5.4.5
   H(+) + H2O + 2'-deoxycytidine ⇌ NH4(+) + 2'-deoxyuridine  (intracellular)
   Genes: VEJY3_06260 or MetaCyc_GJV8_1296_MONOMER
   KEGG R02485

26. deoxyuridine:orthophosphate 2-deoxy-D-ribosyltransferase, EC 2.4.2.1, 2.4.2.2, 2.4.2.23, 2.4.2.4
   2'-deoxyuridine + phosphate ⇌ uracil + 2-deoxy-alpha-D-ribose 1-phosphate(2-)  (intracellular)
   Genes: VEJY3_12585 or VEJY3_23376 or VEJY3_12595 or MetaCyc_GJV8_2557_MONOMER
   KEGG R02484

27. thymidine:phosphate deoxy-alpha-D-ribosyltransferase, EC 2.4.2.2, 2.4.2.4
   thymidine + phosphate ⇌ thymine + 2-deoxy-alpha-D-ribose 1-phosphate(2-)  (intracellular)
   Genes: VEJY3_12595 or MetaCyc_GJV8_2557_MONOMER
   KEGG R01570

28. 5-Methylcytosine aminohydrolase, EC 3.5.4.1
   H(+) + H2O + 5-methylcytosine ⇌ NH4(+) + thymine  (intracellular)
   Genes: VEJY3_16491
   KEGG R01411

29. dCTP aminohydrolase, EC 3.5.4.13, 3.5.4.14
   H(+) + H2O + dCTP(3-) ⇌ NH4(+) + dUTP(3-)  (intracellular)
   KEGG R02325

30. dUTP:uridine 5'-phosphotransferase, EC 2.7.1.48
   2 H(+) + dUDP + UMP(2-) ⇌ uridine + dUTP(3-)  (intracellular)
   Genes: VEJY3_10750
   KEGG R02332

31. 2'-Deoxyuridine 5'-triphosphate:oxydized-thioredoxin 2'-oxidoreductase, EC 1.17.4.2
   thioredoxin disulfide + H2O + dUTP(3-) ⇌ UTP (3-) + thioredoxin  (intracellular)
   Genes: VEJY3_19696
   KEGG R02023

32. 2'-Deoxyuridine 5'-diphosphate:oxidized-thioredoxin 2'-oxidoreductase, EC 1.17.4.1
   thioredoxin + UDP ⇌ thioredoxin disulfide + H2O + dUDP  (intracellular)
   Genes: VEJY3_10135 or VEJY3_10140
   KEGG R02018

33. ATP:dUDP phosphotransferase, EC 2.7.4.6
   H(+) + ATP + dUDP ⇌ dUTP(3-) + ADP  (intracellular)
   Genes: VEJY3_02765 or MetaCyc_GJV8_572_MONOMER
   KEGG R02331

34. dUTP nucleotidohydrolase, EC 3.6.1.19, 3.6.1.23
   H2O + dUTP(3-) ⇌ H(+) + diphosphate(3-) + dUMP  (intracellular)
   Genes: VEJY3_13480
   KEGG R02100

35. 5,10-Methylenetetrahydrofolate:dUMP C-methyltransferase, EC 2.1.1.45
   (6R)-5,10-methylenetetrahydrofolate + dUMP ⇌ dTMP + dihydrofolate(2-)  (intracellular)
   Genes: VEJY3_02370 or MetaCyc_GJV8_486_MONOMER
   KEGG R02101

36. ATP:dTMP phosphotransferase, EC 2.7.4.12, 2.7.4.9
   dTDP + ADP ⇌ dTMP + ATP  (intracellular)
   Genes: VEJY3_10660 or MetaCyc_GJV8_2171_MONOMER or MetaCyc_GJV8_2863_MONOMER
   KEGG R02094

37. Thymidylate 5'-phosphohydrolase, EC 3.1.3.35, 3.1.3.5
   H2O + dTMP ⇌ thymidine + phosphate  (intracellular)
   Genes: VEJY3_03440 or VEJY3_04250 or VEJY3_05835 or VEJY3_13190 or VEJY3_20006 or VEJY3_20526
   KEGG R01569

38. ATP:thymidine 5'-phosphotransferase, EC 2.7.1.21
   H(+) + dTMP + ADP ⇌ ATP + thymidine  (intracellular)
   Genes: VEJY3_05620 or MetaCyc_GJV8_1168_MONOMER
   KEGG R01567

39. UTP:RNA uridylyltransferase, EC 2.7.7.48, 2.7.7.52, 2.7.7.6
   diphosphate(3-) + A 3'-phosphopolynucleotide ⇌ UTP (3-) + A 3'-phosphopolynucleotide  (intracellular)
   Genes: VEJY3_00745 or VEJY3_01405 or VEJY3_14760 or VEJY3_14765
   KEGG R00443

40. polyribonucleotide:phosphate uridylyltransferase, EC 2.7.7.8
   UDP + A 3'-phosphopolynucleotide ⇌ A 3'-phosphopolynucleotide + phosphate  (intracellular)
   Genes: VEJY3_12670
   KEGG R00438

41. CTP:RNA cytidylyltransferase (DNA-directed), EC 2.7.7.48, 2.7.7.6
   A 3'-phosphopolynucleotide + CTP(3-) ⇌ diphosphate(3-) + A 3'-phosphopolynucleotide  (intracellular)
   Genes: VEJY3_00745 or VEJY3_01405 or VEJY3_14760 or VEJY3_14765
   KEGG R00442

42. polyribonucleotide:phosphate cytidylyltransferase, EC 2.7.7.8
   CDP + A 3'-phosphopolynucleotide ⇌ A 3'-phosphopolynucleotide + phosphate  (intracellular)
   Genes: VEJY3_12670
   KEGG R00440

43. Deoxycytidine triphosphate:DNA deoxynucleotidyltransferase (DNA-directed), EC 2.7.7.7
   diphosphate(3-) + DNA ⇌ dCTP(3-) + DNA  (intracellular)
   Genes: VEJY3_00060 or VEJY3_00490 or VEJY3_03335 or VEJY3_10030 or VEJY3_10655 or VEJY3_11220 or VEJY3_11945 or VEJY3_12000 or VEJY3_12630 or VEJY3_13575 or VEJY3_14615 or VEJY3_21321 or VEJY3_22481
   KEGG R00377

44. dCTP:uridine 5'-phosphotransferase, EC 2.7.1.48
   2 H(+) + dCDP + UMP(2-) ⇌ uridine + dCTP(3-)  (intracellular)
   Genes: VEJY3_10750
   KEGG R02327

45. 2'-Deoxyuridine 5'-triphosphate:oxydized-thioredoxin 2'-oxidoreductase, EC 1.17.4.2
   thioredoxin + CTP(3-) ⇌ thioredoxin disulfide + H2O + dCTP(3-)  (intracellular)
   Genes: VEJY3_19696
   KEGG R02022

46. ATP:dCDP phosphotransferase, EC 2.7.4.6
   H(+) + ATP + dCDP ⇌ dCTP(3-) + ADP  (intracellular)
   Genes: VEJY3_02765 or MetaCyc_GJV8_572_MONOMER
   KEGG R02326

47. NADPH:oxidized-thioredoxin oxidoreductase, EC 1.6.4.5, 1.8.1.9
   H(+) + thioredoxin disulfide + NADPH ⇌ thioredoxin + NADP(+)  (intracellular)
   Genes: VEJY3_06040 or MetaCyc_GJV8_1252_MONOMER
   KEGG R02016

48. 2'-Deoxycytidine diphosphate:oxidized-thioredoxin 2'-oxidoreductase, EC 1.17.4.1
   thioredoxin + CDP ⇌ thioredoxin disulfide + H2O + dCDP  (intracellular)
   Genes: VEJY3_10135 or VEJY3_10140 or MetaCyc_GJV8_2062_MONOMER or MetaCyc_GJV8_2063_MONOMER
   KEGG R02024

49. ATP:dCMP phosphotransferase, EC 2.7.4.14, 2.7.4.25, 2.7.4.-
   dCDP + ADP ⇌ dCMP(2-) + ATP  (intracellular)
   Genes: VEJY3_10565 or MetaCyc_GJV8_2152_MONOMER
   KEGG R01665

50. 2'-Deoxycytidine 5'-monophosphate phosphohydrolase, EC 3.1.3.-, 3.1.3.5
   H2O + dCMP(2-) ⇌ 2'-deoxycytidine + phosphate  (intracellular)
   Genes: VEJY3_03440 or VEJY3_04250 or VEJY3_05835 or VEJY3_13190 or VEJY3_20006 or VEJY3_20526
   KEGG R01664

51. dCDP nucleotidohydrolase, EC 3.6.1.12, 3.6.1.15, 3.6.1.19, 3.6.1.6, 3.6.1.9
   H2O + dCDP ⇌ H(+) + dCMP(2-) + phosphate  (intracellular)
   Genes: VEJY3_10565
   KEGG R01667

52. dATP:uridine 5'-phosphotransferase, EC 2.7.1.48
   H(+) + dADP + UMP(2-) ⇌ dATP + uridine  (intracellular)
   Genes: VEJY3_10750
   KEGG R01549

53. dGTP:uridine 5'-phosphotransferase, EC 2.7.1.48
   2 H(+) + dGDP + UMP(2-) ⇌ uridine + dGTP(3-)  (intracellular)
   Genes: VEJY3_10750
   KEGG R01880

54. dTTP:uridine 5'-phosphotransferase, EC 2.7.1.48
   2 H(+) + dTDP + UMP(2-) ⇌ uridine + dTTP(3-)  (intracellular)
   Genes: VEJY3_10750
   KEGG R02097

55. deoxythymidine triphosphate:DNA deoxynucleotidyltransferase (DNA-directed), EC 2.7.7.7
   diphosphate(3-) + DNA ⇌ dTTP(3-) + DNA  (intracellular)
   Genes: VEJY3_00060 or VEJY3_00490 or VEJY3_03335 or VEJY3_10030 or VEJY3_10655 or VEJY3_11220 or VEJY3_11945 or VEJY3_12000 or VEJY3_12630 or VEJY3_13575 or VEJY3_14615 or VEJY3_21321 or VEJY3_22481
   KEGG R00378

56. ATP:dTDP phosphotransferase, EC 2.7.4.6
   H(+) + dTDP + ATP ⇌ dTTP(3-) + ADP  (intracellular)
   Genes: VEJY3_02765
   KEGG R02093

57. Uridine 5'-monophosphate phosphohydrolase, EC 3.1.3.1, 3.1.3.2, 3.1.3.25, 3.1.3.31, 3.1.3.5, 3.1.4.16
   H2O + UMP(2-) ⇌ uridine + phosphate  (intracellular)
   Genes: VEJY3_03440 or VEJY3_04250 or VEJY3_05835 or VEJY3_13190 or VEJY3_20006 or VEJY3_20526
   KEGG R00963

58. Uridine:phosphate alpha-D-ribosyltransferase, EC 2.4.2.2, 2.4.2.3
   uridine + phosphate ⇌ uracil + alpha-D-ribose 1-phosphate(2-)  (intracellular)
   Genes: VEJY3_04450 or MetaCyc_GJV8_934_MONOMER
   KEGG R01876

59. Uridine triphosphate pyrophosphohydrolase, EC 3.1.3.31, 3.1.4.1, 3.6.1.19, 3.6.1.23, 3.6.1.8, 3.6.1.9
   H(+) + diphosphate(3-) + UMP(2-) ⇌ UTP (3-) + H2O  (intracellular)
   Genes: VEJY3_13225 or VEJY3_13480
   KEGG R00662

60. ATP:UDP phosphotransferase, EC 2.7.4.6
   H(+) + UDP + ATP ⇌ UTP (3-) + ADP  (intracellular)
   Genes: VEJY3_02765 or MetaCyc_GJV8_572_MONOMER
   KEGG R00156

61. UTP:L-glutamine amido-ligase (ADP-forming), EC 6.3.4.2
   2 H(+) + CTP(3-) + ADP + L-glutamate + phosphate ⇌ UTP (3-) + H2O + ATP + L-glutamine zwitterion  (intracellular)
   Genes: VEJY3_13220 or MetaCyc_GJV8_2692_MONOMER
   KEGG R00573

62. hydrogen-carbonate:L-glutamine amido-ligase (ADP-forming, carbamate-phosphorylating), EC 6.3.5.5
   H2O + 2 ATP + L-glutamine zwitterion + bicarbonate ⇌ 2 H(+) + carbamoyl phosphate(2-) + 2 ADP + L-glutamate + phosphate  (intracellular)
   Genes: VEJY3_02130 or VEJY3_02135 or MetaCyc_GJV8_438_MONOMER or MetaCyc_GJV8_439_MONOMER
   KEGG R00575

63. carbamoyl-phosphate:L-aspartate carbamoyltransferase, EC 2.1.3.2
   H(+) + N-carbamoyl-L-aspartate(2-) + phosphate ⇌ carbamoyl phosphate(2-) + L-aspartate(1-)  (intracellular)
   Genes: VEJY3_13615 or VEJY3_13620 or MetaCyc_GJV8_2790_MONOMER or MetaCyc_GJV8_2791_MONOMER
   KEGG R01397

64. UTP phosphohydrolase, EC 3.1.3.31, 3.1.3.8, 3.6.1.15, 3.6.1.28, 3.6.1.3, 3.6.1.39, 3.6.1.5, 3.6.1.6, 3.6.1.9, 3.6.3.44, 3.6.4.1, 3.6.4.12, 3.6.4.13, 3.6.4.2, 3.6.4.8, 3.6.4.9
   H(+) + H(+) + UDP + phosphate ⇌ UTP (3-) + H2O  (intracellular)
   KEGG R00159

65. CTP diphosphohydrolase (diphosphate-forming), EC 3.6.1.-, 3.6.1.19, 3.6.1.8
   H2O + CTP(3-) ⇌ H(+) + diphosphate(3-) + CMP  (intracellular)
   Genes: VEJY3_13225
   KEGG R00515

66. UDP-glucose glucophosphohydrolase, EC 3.6.1.45, 3.6.1.8, 3.6.1.9
   H2O + UDP-D-glucose(2-) ⇌ 2 H(+) + UMP(2-) + alpha-D-glucose 1-phosphate(2-)  (intracellular)
   Genes: VEJY3_13225
   KEGG R00287

67. UDP phosphohydrolase, EC 3.1.3.31, 3.6.1.15, 3.6.1.22, 3.6.1.42, 3.6.1.5, 3.6.1.6, 3.6.1.9, 3.6.4.9
   UDP + H2O ⇌ H(+) + UMP(2-) + phosphate  (intracellular)
   KEGG R00155

68. (S)-dihydroorotate:fumarate oxidoreductase, EC 1.3.98.1
   orotate + succinate(2-) ⇌ (S)-dihydroorotate + fumarate(2-)  (intracellular)
   Genes: VEJY3_07595 or MetaCyc_GJV8_1561_MONOMER
   KEGG R01867

69. (S)-dihydroorotate amidohydrolase, EC 3.5.2.3
   H2O + (S)-dihydroorotate ⇌ H(+) + N-carbamoyl-L-aspartate(2-)  (intracellular)
   Genes: VEJY3_22466 or MetaCyc_GJV8_4559_MONOMER
   KEGG R01993

70. (S)-dihydroorotate:quinone oxidoreductase, EC 1.3.5.2
   orotate + a quinol ⇌ a quinone + (S)-dihydroorotate  (intracellular)
   Genes: VEJY3_07595
   KEGG R01868

71. (S)-dihydroorotate:NAD+ oxidoreductase, EC 1.3.1.14, 1.3.3.2, 1.3.99.11
   H(+) + NADH(2-) + orotate ⇌ (S)-dihydroorotate + NAD(+)  (intracellular)
   Genes: VEJY3_07595 or MetaCyc_GJV8_1561_MONOMER
   KEGG R01869

72. 2',3'-Cyclic UMP 3'-nucleotidohydrolase, EC 3.1.4.16
   H2O + 2',3'-cyclic UMP ⇌ H(+) + 3'-UMP  (intracellular)
   Genes: VEJY3_01445
   KEGG R03538

73. 2',3'-Cyclic CMP 3'-nucleotidohydrolase, EC 3.1.4.16
   H2O + 2',3'-cyclic CMP ⇌ H(+) + 3'-CMP  (intracellular)
   Genes: VEJY3_01445
   KEGG R03929

74. ATP:CDP phosphotransferase, EC 2.7.4.3, 2.7.4.6
   H(+) + CDP + ATP ⇌ CTP(3-) + ADP  (intracellular)
   Genes: VEJY3_02765 or MetaCyc_GJV8_572_MONOMER
   KEGG R00570

75. CTP phosphohydrolase, EC 3.1.3.2, 3.1.3.8, 3.1.4.16, 3.1.4.37, 3.6.1.15, 3.6.1.28, 3.6.1.3, 3.6.1.5, 3.6.1.6, 3.6.1.9, 3.6.3.44, 3.6.4.1, 3.6.4.12, 3.6.4.13, 3.6.4.2, 3.6.4.8, 3.6.4.9
   H2O + CTP(3-) ⇌ H(+) + CDP + phosphate  (intracellular)
   KEGG R00569

76. ATP:CMP phosphotransferase, EC 2.7.4.14, 2.7.4.25, 2.7.4.3
   CDP + ADP ⇌ ATP + CMP  (intracellular)
   Genes: VEJY3_10565 or MetaCyc_GJV8_2152_MONOMER
   KEGG R00512

77. CDP phosphohydrolase, EC 3.1.3.2, 3.1.3.31, 3.1.4.16, 3.1.4.37, 3.6.1.15, 3.6.1.5, 3.6.1.6, 3.6.1.9, 3.6.4.9
   H2O + CDP ⇌ H(+) + CMP + phosphate  (intracellular)
   KEGG R00514

Subsystem: Pyrimidine metabolism